Organism: Chenopodium quinoa
Source: MapMan bin assignment (MapMan store resource 546)

Genes assigned to this bin (2):
- aur62027604-ra
- aur62030236-ra

MapMan bin: Lipid metabolism > fatty acid metabolism > plastidial fatty acid synthase (ptFAS) system > ketoacyl-ACP synthase (ptKAS) activities > ketoacyl-ACP synthase I
Identifier: 5.1.4.2.1
Parent bin: Lipid metabolism > fatty acid metabolism > plastidial fatty acid synthase (ptFAS) system > ketoacyl-ACP synthase (ptKAS) activities
